Pathway: Carbon fixation pathways in prokaryotes - Akkermansia biwaensis
KEGG pathway abiw00720
Organism: Akkermansia biwaensis (Prokaryotes > Bacteria > Verrucomicrobiota > Akkermansia)
The steps and any description are KEGG's general ones. This genome's genes are matched to them by orthology.
Class: Metabolism > Energy metabolism

Reductive citrate cycle (Arnon-Buchanan cycle) (module M00173, partly present)
(1) Acetyl-CoA => Pyruvate. 2 Reduced ferredoxin + Acetyl-CoA + CO2 + 2 H+ <=> 2 Oxidized ferredoxin + Pyruvate + CoA (R01196, EC 1.2.7.1). Catalysed by pyruvate-ferredoxin/flavodoxin oxidoreductase: Abiwalacus_10000. Alternatively: Pyruvate + CoA + Oxidized flavodoxin <=> Acetyl-CoA + CO2 + Reduced flavodoxin (R10866, EC 1.2.8.1). Catalysed by pyruvate-ferredoxin/flavodoxin oxidoreductase: Abiwalacus_10000.
(2) Pyruvate => Phosphoenolpyruvate. ATP + Pyruvate + Orthophosphate <=> AMP + Phosphoenolpyruvate + Diphosphate (R00206, EC 2.7.9.1). Catalysed by pyruvate, orthophosphate dikinase: ppd (Abiwalacus_23740).
(3) Phosphoenolpyruvate => Oxaloacetate. Reaction R00345. No gene is listed for this step.
  Alternative to steps 2-3: Pyruvate => Oxaloacetate. ATP + Pyruvate + HCO3- <=> ADP + Orthophosphate + Oxaloacetate (R00344, EC 6.4.1.1). Catalysed by pyruvate carboxylase subunit B: Abiwalacus_19530.
(4) Oxaloacetate => (S)-Malate. (S)-Malate + NAD+ <=> Oxaloacetate + NADH + H+ (R00342, EC 1.1.1.37). Catalysed by malate dehydrogenase: mdh (Abiwalacus_03430).
(5) (S)-Malate <=> Fumarate. (S)-Malate <=> Fumarate + H2O (R01082, EC 4.2.1.2). Catalysed by fumarate hydratase, class I: Abiwalacus_21270.
(6) Fumarate <=> Succinate. Quinone + Succinate <=> Hydroquinone + Fumarate (R02164, EC 1.3.5.1). Catalysed by succinate dehydrogenase flavoprotein subunit: sdhA (Abiwalacus_11480); succinate dehydrogenase iron-sulfur subunit: Abiwalacus_11470; succinate dehydrogenase cytochrome b subunit: frdC (Abiwalacus_11490).
(7) Succinate => Succinyl-CoA. ATP + Succinate + CoA <=> ADP + Orthophosphate + Succinyl-CoA (R00405, EC 6.2.1.5). Catalysed by succinyl-CoA synthetase alpha subunit: sucD (Abiwalacus_21030); succinyl-CoA synthetase beta subunit: sucC (Abiwalacus_21040).
(8) Succinyl-CoA => 2-Oxoglutarate. Reaction R01197. No gene is listed for this step.
(9) 2-Oxoglutarate => Isocitrate. Isocitrate + NADP+ <=> 2-Oxoglutarate + CO2 + NADPH + H+ (R00267, EC 1.1.1.42). Catalysed by isocitrate dehydrogenase: Abiwalacus_22280.
(10) Isocitrate => cis-Aconitate. Isocitrate <=> cis-Aconitate + H2O (R01900, EC 4.2.1.3). Catalysed by aconitate hydratase A / 2-methylisocitrate dehydratase: citB (Abiwalacus_08830).
(11) cis-Aconitate => Citrate. Citrate <=> cis-Aconitate + H2O (R01325, EC 4.2.1.3). Catalysed by aconitate hydratase A / 2-methylisocitrate dehydratase: citB.
(12) Citrate => (3S)-Citryl-CoA. Reaction R01322. No gene is listed for this step.
(13) (3S)-Citryl-CoA => Oxaloacetate + Acetyl-CoA. Reaction R00354. No gene is listed for this step.

Further reactions
  (S)-Methylmalonyl-CoA => (R)-Methylmalonyl-CoA. (R)-Methylmalonyl-CoA <=> (S)-Methylmalonyl-CoA (R02765, EC 5.1.99.1). Catalysed by methylmalonyl-CoA/ethylmalonyl-CoA epimerase: mceE (Abiwalacus_17050).
  (R)-Methylmalonyl-CoA <=> Succinyl-CoA (R00833, EC 5.4.99.2). Catalysed by methylmalonyl-CoA mutase: Abiwalacus_23790, Abiwalacus_23800.
  Formate + Tetrahydrofolate => 10-Formyltetrahydrofolate. Tetrahydrofolate + Formate + ATP <=> ADP + Orthophosphate + 10-Formyltetrahydrofolate (R00943, EC 6.3.4.3). Catalysed by formate--tetrahydrofolate ligase: fhs (Abiwalacus_19900).
  10-Formyltetrahydrofolate => 5,10-Methenyltetrahydrofolate. 5,10-Methenyltetrahydrofolate + H2O <=> 10-Formyltetrahydrofolate + H+ (R01655, EC 3.5.4.9). Catalysed by methylenetetrahydrofolate dehydrogenase (NADP+) / methenyltetrahydrofolate cyclohydrolase: folD (Abiwalacus_01000).
  5,10-Methenyltetrahydrofolate => 5,10-Methylenetetrahydrofolate. 5,10-Methylenetetrahydrofolate + NADP+ <=> 5,10-Methenyltetrahydrofolate + NADPH (R01220, EC 1.5.1.5). Catalysed by methylenetetrahydrofolate dehydrogenase (NADP+) / methenyltetrahydrofolate cyclohydrolase: folD.
  5,10-Methylenetetrahydrofolate => 5-Methyltetrahydrofolate. 5-Methyltetrahydrofolate + NAD+ <=> 5,10-Methylenetetrahydrofolate + NADH + H+ (R07168, EC 1.5.1.54). Catalysed by methylenetetrahydrofolate reductase (NADH): metF (Abiwalacus_12090).
  Acetyl-CoA <=> Acetyl phosphate. Acetyl-CoA + Orthophosphate <=> CoA + Acetyl phosphate (R00230, EC 2.3.1.8). Catalysed by phosphate acetyltransferase: pta (Abiwalacus_03500).
